L-rhamnose metabolism in Mixta gaviniae

Class: Carbohydrate metabolism. Proteins placed by automatic annotation (unreviewed entries).

Member: L-rhamnose mutarotase (EC 5.1.3.32). Genes: rhaM (C2E15_10660, A0A1X1D788)
  alpha-L-rhamnose = beta-L-rhamnose [RHEA:25584]
